Organism: Selaginella moellendorffii. Proteins placed by automatic annotation (unreviewed entries).

Sub-pathway: L-glutamate 5-semialdehyde from L-glutamate
Step 2 of 2: glutamate-5-semialdehyde dehydrogenase (EC 1.2.1.41); glutamate 5-kinase (EC 2.7.2.11). Genes: SELMODRAFT_410685 (D8RFI6), SELMODRAFT_444883 (D8SDP6)
  L-glutamate 5-semialdehyde + phosphate + NADP(+) = L-glutamyl 5-phosphate + NADPH + H(+) [RHEA:19541]
  L-glutamate + ATP = L-glutamyl 5-phosphate + ADP [RHEA:14877]

Sub-pathway: L-glutamate 5-semialdehyde from L-ornithine
Step 1 of 1: ornithine aminotransferase (EC 2.6.1.13). Genes: SELMODRAFT_169863 (D8RBC1), SELMODRAFT_175408 (D8RYB1)
  a 2-oxocarboxylate + L-ornithine = L-glutamate 5-semialdehyde + an L-alpha-amino acid [RHEA:13877]

Sub-pathway: L-proline from L-glutamate 5-semialdehyde
Step 1 of 1: pyrroline-5-carboxylate reductase (EC 1.5.1.2). Genes: SELMODRAFT_235312 (D8SW34), SELMODRAFT_183368 (D8SWL5)
  L-proline + NAD(+) = (S)-1-pyrroline-5-carboxylate + NADH + 2 H(+) [RHEA:14105]
  L-proline + NADP(+) = (S)-1-pyrroline-5-carboxylate + NADPH + 2 H(+) [RHEA:14109]

Pathway: L-proline biosynthesis (amino-acid biosynthesis) in Selaginella moellendorffii.
